# Lipid metabolism > phytosterol biosynthesis

Organism: Ceratophyllum demersum
Source: MapMan bin assignment (PLAZA 5.0)

Lipid metabolism > phytosterol biosynthesis > plant sterol pathway (20):
- CDE02G0324
- CDE02G0640
- CDE02G1201
- CDE02G1888
- CDE02G2140
- CDE02G3234
- CDE02G3999
- CDE02G4085
- CDE04G3258
- CDE05G0501
- CDE05G1673
- CDE05G2073
- CDE05G2099
- CDE05G3154
- CDE05G3465
- CDE06G0171
- CDE08G1617
- CDE09G0977
- CDE09G0988
- CDE09G1331

Lipid metabolism > phytosterol biosynthesis > phytosterol C4-demethylation complex (10):
CDE02G0769, CDE02G4045, CDE04G1412, CDE04G1807, CDE06G0271, CDE07G1582, CDE10G0767, CDE12G0383, CDE12G0628, CDE12G0900

Lipid metabolism > phytosterol biosynthesis > phytosterol glycosylation (7):
CDE08G0506, CDE02G3062, CDE11G0011, CDE09G0682, CDE02G0826, CDE05G3579, CDE09G1232

Lipid metabolism > phytosterol biosynthesis > phytosterol esterification (2):
- CDE01G0548
- CDE04G2498

Lipid metabolism > phytosterol biosynthesis > phytosterol homeostasis (5):
CDE12G0153, CDE12G0158, CDE12G0207, CDE12G0675, CDE12G0722

Identifier: 5.5
Parent bin: Lipid metabolism
Child terms with annotated genes: Lipid metabolism > phytosterol biosynthesis > plant sterol pathway (20); Lipid metabolism > phytosterol biosynthesis > phytosterol C4-demethylation complex (10); Lipid metabolism > phytosterol biosynthesis > phytosterol glycosylation (7); Lipid metabolism > phytosterol biosynthesis > phytosterol esterification (2); Lipid metabolism > phytosterol biosynthesis > phytosterol homeostasis (5)
